Biotin Metabolism (SMP0378881)

Organism: Serratia marcescens subsp. marcescens Db11
Category: Metabolite Pathway / Metabolic
Propagated by homology from SMP0000785

Summary
Biotin (vitamin H or vitamin B7) is the essential cofactor of biotin-dependent carboxylases, such as pyruvate carboxylase and acetyl-CoA carboxylase. In E. coli and many organisms, pimelate thioester is derived from malonyl-ACP. The pathway starts with a malonyl-[acp] interacting with S-adenosylmethionine through a biotin synthesis protein BioC resulting in an S-adenosylhomocysteine and a malonyl-[acp] methyl ester. The latter compound is then involved in the synthesis of a 3-ketoglutaryl-[acp] methyl ester through a 3-oxoacyl-[acyl-carrier-protein] synthase. The compound 3-ketoglutaryl-[acp] methyl ester is reduced by a NADPH-mediated 3-oxoacyl-[acyl-carrier-protein] reductase resulting in a 3R-hydroxyglutaryl-[acp] methyl ester. It is then dehydrated through a (3R)-hydroxymyristoyl-[acp] dehydratase producing an enoylglutaryl-[acp] methyl ester. enoylglutaryl-[acp] methyl ester is then reduced through an NADPH mediated enoyl-acp-reductase [NADH] resulting in a glutaryl-[acp] methyl ester. Continuing, glutaryl-[acp] methyl ester interacts with a malonyl-[acp] through a 3-oxoacyl-[acp] synthase 2 resulting in a 3-ketopimeloyl [acp] methyl ester then is further reduced through an NADPH 3-oxoacyl [acp] reductase producing a 3-hydroxypimeloyl-[acp] methyl ester and then dehydrated by (3R)-hydroxymyristoyl-[acp] dehydratase to produce an enoylpimeloyl-[acp] methyl ester. The product is then reduced by an NADPH-dependent enoyl-[acp]reductase resulting in a pimeloyl-[acp] methyl ester. Reacting with water through a carboxylesterase, pimeloyl-[acp] methyl ester is converted into a pimeloyl-[acp] and a methanol. The pimeloyl-acp reacts with L-alanine through an 8-amino-7-oxononanoate synthase resulting in 8-amino-7-oxononanoate which in turn reacts with S-adenosylmethionine through a 7,8-diaminonanoate transaminase resulting in an S-adenosyl-4-methylthio-2-oxobutanoate and 7,8-diaminononanoate. The latter compound is then dephosphorylated through a dethiobiotin synthetase resulting in a dethiobiotin. This compound interacts with a sulfurated[sulfur carrier), a hydrogen ion, and an S-adenosylmethionine through a biotin synthase to produce biotin and releasing L-methionine and a 5-deoxyadenosine. Finally, biotin is then metabolized by a bifunctional protein resulting in pyrophosphate and biotinyl-5-AMP which in turn reacts with the same protein (bifunctional protein birA resulting in a biotin carboxyl carrying protein. This product then enters fatty acid biosynthesis.

Reactions among these elements
1. 3-Ketopimeloyl-[acp] methyl ester + NADPH + Hydrogen Ion => NADP + 3-Hydroxypimeloyl-[acp] methyl ester ; catalyst: 3-oxoacyl-[acyl-carrier-protein] reductase
2. 3-Ketoglutaryl-[acp] methyl ester  + NADPH + Hydrogen Ion => NADP + a 3R-hydroxyglutaryl-[acp] methyl ester; catalyst: 3-oxoacyl-[acyl-carrier-protein] reductase

Proteins
Bifunctional ligase/repressor BirA; Malonyl-[acyl-carrier protein] O-methyltransferase; 3-oxoacyl-[acyl-carrier-protein] synthase 2; 3-oxoacyl-[acyl-carrier-protein] reductase; 3-hydroxyacyl-[acyl-carrier-protein] dehydratase FabZ; Pimeloyl-[acyl-carrier protein] methyl ester esterase; Aminotransferase; ATP-dependent dethiobiotin synthetase BioD; Cyclase

Genes in the diagram
birA, bioC, fabF, fabG, fabZ, SMDB11_2881, SMDB11_1032, bioH, SMDB11_1078, SMDB11_4683, bioD, pqqE

Compounds and other labels in the diagram
3-Hydroxypimeloyl-[acp] methyl ester ; 3-Ketoglutaryl-[acp] methyl ester ; 3-Ketopimeloyl-[acp] methyl ester; 5'-Deoxyadenosine; 7,8-Diaminononanoate; 8-amino-7-oxononanoic acid; a 3R-hydroxyglutaryl-[acp] methyl ester; Adenosine diphosphate; Adenosine monophosphate; Adenosine triphosphate; a holo-[acyl-carrier protein]; a malonyl-[acp]; a malonyl-[acp] methyl ester; an enoylpimeloyl-[acp] methyl ester; a pimeloyl-[acp]; a pimeloyl-[acp] methyl ester; Apo-[carboxylase]; a sulfurated [sulfur carrier]; Biotin; Biotin-Carboxyl Carrying Protein; Biotinyl-5'-AMP; Carbon dioxide; Dethiobiotin; diphosphate; Enoylglutaryl-[acp] methyl ester ; Fatty acid; Glutaryl-[acp] methyl ester ; Hydrogen Ion; L-Alanine; L-Methionine; Methanol; NADP; NADPH; Peptide; Phosphate; S-Adenosyl-4-methylthio-2-oxobutanoate; S-Adenosylhomocysteine; S-Adenosylmethionine; Water